# Nutrient uptake > nitrogen assimilation > nitrate assimilation > nitrite reductase

Organism: Amborella trichopoda
Source: MapMan bin assignment (PLAZA 5.0)

Genes assigned to this bin (1):
- ATR0009G021

Identifier: 25.1.3.2
Parent bin: Nutrient uptake > nitrogen assimilation > nitrate assimilation
